MapMan bin: Cytoskeleton organisation > microfilament network > actin polymerisation > Arp2/3 actin polymerization initiation complex > component ArpC4
Species: Avicennia marina
Database: MapMan bin assignment (PLAZA 5.0)
Identifier: 20.2.2.1.6
Parent bin: Cytoskeleton organisation > microfilament network > actin polymerisation > Arp2/3 actin polymerization initiation complex

Genes assigned to this bin (1):
- MSTRG.4231
